Fatty Acid Metabolism in Bathymodiolus azoricus thioautotrophic gill symbiont BazSymA
Subsystem of EMBL GEMs Bathymodiolus azoricus thioautotrophic gill symbiont BazSymA, a genome-scale metabolic model of Bathymodiolus azoricus thioautotrophic gill symbiont BazSymA. It holds 5 reactions.
The model file names no subsystems; reactions are grouped by the subsystem or pathway that their identifiers have in BiGG, VMH, KEGG or MetaCyc, so a group may be only a fragment of its pathway.

- ATP + 9 CoA + 7 FAD + 8 H2O + 8 NAD+ + Octadecenoate (n-C18:1) → 9 Acetyl-CoA + AMP + 7 FADH2 + 8 H+ + 8 NADH + Diphosphate in the cytosol. FAO10, no gene assigned.
- H2O + Phosphatidylethanolamine (dihexadecanoyl, n-C16:0) → 2-Acyl-sn-glycero-3-phosphoethanolamine (n-C16:0) + H+ + Hexadecanoate (n-C16:0) in the cytosol. PLIPA1E160 (EC 3.1.1.32), no gene assigned.
- ATP + 8 CoA + 7 FAD + 7 H2O + Hexadecanoate (n-C16:0) + 7 NAD+ → 8 Acetyl-CoA + AMP + 7 FADH2 + 7 H+ + 7 NADH + Diphosphate in the cytosol. Fatty acid oxidation (n-C16:0), no gene assigned.
- H2O + Phosphatidylethanolamine (dioctadecanoyl, n-C18:0) → 2-Acyl-sn-glycero-3-phosphoethanolamine (n-C18:0) + H+ + Octadecanoate (n-C18:0) in the cytosol. PLIPA1E180 (EC 3.1.1.32), no gene assigned.
- ATP + 9 CoA + 8 FAD + 8 H2O + 8 NAD+ + Octadecanoate (n-C18:0) → 9 Acetyl-CoA + AMP + 8 FADH2 + 8 H+ + 8 NADH + Diphosphate in the cytosol. Fatty acid oxidation (octadecanoate), no gene assigned.